A KEGG organism pathway
Organism: Sphaerospermopsis kisseleviana (Prokaryotes > Bacteria > Cyanobacteriota > Sphaerospermopsis)
Derived from the reference map by orthology, which does not show that the pathway is active here.
Only part of this genome's gene assignments is listed here.

Genes:
- NIES73_13660: hypothetical protein [K01551; EC 7.3.2.7, 7.3.-.-]
- NIES73_37840: arsenite-activated ATPase ArsA [K01551; EC 7.3.2.7, 7.3.-.-]
- NIES73_44800: preprotein translocase SecA subunit [K03070; EC 7.4.2.8]
- NIES73_16390: signal peptidase I [K03100; EC 3.4.21.89]
- NIES73_40880: signal peptidase I [K03100; EC 3.4.21.89]
- lspA (NIES73_15950): (GenBank) lipoprotein signal peptidase [K03101; EC 3.4.23.36]
- NIES73_07930: signal recognition particle protein [K03106; EC 3.6.5.4]

This pathway is Protein export - Sphaerospermopsis kisseleviana.
KEGG pathway skv03060
Class: Genetic Information Processing > Folding, sorting and degradation
